One subsystem of EMBL GEMs Marinimicrobium agarilyticum DSM 16975, a genome-scale metabolic model of Marinimicrobium agarilyticum DSM 16975: 3 reactions and 2 genes.
The model file names no subsystems; reactions are grouped by the subsystem or pathway that their identifiers have in BiGG, VMH, KEGG or MetaCyc, so a group may be only a fragment of its pathway.

1. Dihydroneopterin aldolase
   Dihydroneopterin → Glycolaldehyde + 2 Amino 4 hydroxy 6 hydroxymethyl 7 8 dihydropteridine  (cytosol)

2. Dihydropteroate synthase
   4-Aminobenzoate + 2 Amino 4 hydroxy 6 hydroxymethyl 7 8 dihydropteridine → Dihydropteroate + H2O  (cytosol)
   Genes: WP_051235309.1

3. PABB, EC 2.6.1.85
   Chorismate + Ammonium → 4-amino-4-deoxychorismate + H2O  (cytosol)
   Genes: WP_027331046.1

Genes: WP_051235309.1, WP_027331046.1

Subsystem: Folate biosynthesis